Organism: Marchantia polymorpha
Source: MapMan bin assignment (PLAZA 5.0)

Genes assigned to this bin (2):
- Mapoly0045s0035
- Mapoly0157s0004

MapMan bin: Solute transport > primary active transport > V-type ATPase complex > peripheral V1 subcomplex > subunit E
Identifier: 24.1.1.2.5
Parent bin: Solute transport > primary active transport > V-type ATPase complex > peripheral V1 subcomplex
